MapMan bin: RNA biosynthesis > RNA polymerase III-dependent transcription > TFIIIf transcription factor heterodimer > large subunit
Species: Elaeis guineensis
Database: MapMan bin assignment (PLAZA 5.0)
Identifier: 15.4.6.2
Parent bin: RNA biosynthesis > RNA polymerase III-dependent transcription > TFIIIf transcription factor heterodimer

Genes assigned to this bin (3):
- p5.00_sc00003_p0270
- p5.00_sc00126_p0087
- p5.00_sc00460_p0003
